Organism: Candidatus Methylopumilus planktonicus. Proteins placed by automatic annotation (unreviewed entries).

Sub-pathway: glutathione from L-cysteine and L-glutamate
Step 2 of 2: glutathione synthase (EC 6.3.2.3). Genes: gshB (BN1208_1319, A0A0D6EXK6)
  gamma-L-glutamyl-L-cysteine + glycine + ATP = glutathione + ADP + phosphate + H(+) [RHEA:13557]

Pathway: glutathione biosynthesis (sulfur metabolism) in Candidatus Methylopumilus planktonicus.
